N(7)-methylguanine-tRNA biosynthesis in Synchytrium endobioticum

Class: tRNA modification. Proteins placed by automatic annotation (unreviewed entries).

Member: tRNA (guanine(46)-N(7))-methyltransferase (EC 2.1.1.33). Genes: TRM8 (SeMB42_g07486, A0A507C621)
  guanosine(46) in tRNA + S-adenosyl-L-methionine = N(7)-methylguanosine(46) in tRNA + S-adenosyl-L-homocysteine [RHEA:42708]
Other members. Genes: SeMB42_g04202 (A0A507D002)
